[NiFe] hydrogenase maturation in Streptomyces lydicus

Class: Protein modification. Proteins placed by automatic annotation (unreviewed entries).

Member. Genes: SL103_20440 (A0A1D7VNG4)
  C-terminal L-cysteinyl-[HypE protein] + carbamoyl phosphate + ATP + H2O = C-terminal S-carboxamide-L-cysteinyl-[HypE protein] + AMP + phosphate + diphosphate + H(+) [RHEA:55636]
